XMP biosynthesis via de novo pathway in Ferrimonas lipolytica

Class: Purine metabolism. Proteins placed by automatic annotation (unreviewed entries).

Sub-pathway: XMP from IMP
Step 1 of 1: IMP dehydrogenase (EC 1.1.1.205). Genes: guaB (HER31_08870, A0A6H1UEF8)
  IMP + NAD(+) + H2O = XMP + NADH + H(+) [RHEA:11708]
